Organism: Neisseria dentiae. Proteins placed by automatic annotation (unreviewed entries).

Sub-pathway: 4-methyl-5-(2-phosphoethyl)-thiazole from 5-(2-hydroxyethyl)-4-methylthiazole
Step 1 of 1: hydroxyethylthiazole kinase (EC 2.7.1.50). Genes: thiM (BWD09_03635, A0A1X3DED9)
  5-(2-hydroxyethyl)-4-methylthiazole + ATP = 4-methyl-5-(2-phosphooxyethyl)-thiazole + ADP + H(+) [RHEA:24212]

Sub-pathway: thiamine phosphate from 4-amino-2-methyl-5-diphosphomethylpyrimidine and 4-methyl-5-(2-phosphoethyl)-thiazole
Step 1 of 1: thiamine phosphate synthase (EC 2.5.1.3). Genes: thiE (BWD09_10945, A0A1X3D417)
  4-methyl-5-(2-phosphooxyethyl)-thiazole + 4-amino-2-methyl-5-(diphosphooxymethyl)pyrimidine + H(+) = thiamine phosphate + diphosphate [RHEA:22328]
  2-[(2R,5Z)-2-carboxy-4-methylthiazol-5(2H)-ylidene]ethyl phosphate + 4-amino-2-methyl-5-(diphosphooxymethyl)pyrimidine + 2 H(+) = thiamine phosphate + CO2 + diphosphate [RHEA:47844]
  2-(2-carboxy-4-methylthiazol-5-yl)ethyl phosphate + 4-amino-2-methyl-5-(diphosphooxymethyl)pyrimidine + 2 H(+) = thiamine phosphate + CO2 + diphosphate [RHEA:47848]

Sub-pathway: thiamine diphosphate from thiamine phosphate
Step 1 of 1: thiamine-phosphate kinase (EC 2.7.4.16). Genes: thiL (BWD09_09400, A0A1X3D649)
  thiamine phosphate + ATP = thiamine diphosphate + ADP [RHEA:15913]

Not placed at a step:
Other members. Genes: BWD09_06450 (A0A1X3DAT9), BWD09_03640 (A0A1X3DDT8)

Pathway: thiamine diphosphate biosynthesis (cofactor biosynthesis) in Neisseria dentiae.
